N-acetylneuraminate degradation in Falsirhodobacter algicola

Class: Amino-sugar metabolism. Proteins placed by automatic annotation (unreviewed entries).

Sub-pathway: D-fructose 6-phosphate from N-acetylneuraminate
Step 5 of 5: glucosamine-6-phosphate deaminase (EC 3.5.99.6). Genes: nagB (GR316_12845, A0A8J8MVP3)
  alpha-D-glucosamine 6-phosphate + H2O = beta-D-fructose 6-phosphate + NH4(+) [RHEA:12172]
